Organism: Olea europaea var. sylvestris
Source: Oeuropaea_sylvestrisCyc enzyme list, placed on PMN pathways by enzyme name (computationally predicted pathway/genome database)

Reactions in order:
1. S-adenosyl-L-methionine + O-phosphoethanolamine => H+ + S-adenosyl-L-homocysteine + N-methylethanolamine phosphate (EC 2.1.1.103)
   enzyme: phosphoethanolamine N-methyltransferase, encoded by Oeu054633.1, Oeu017563.1, Oeu005093.1, Oeu011129.1, Oeu059154.2, Oeu059737.1, Oeu031771.1
2. H+ + N-methylethanolamine phosphate + CTP => CDP-N-methylethanolamine + diphosphate (EC 2.7.7.57)
   no enzyme is linked to this step in the database
3. CDP-N-methylethanolamine + a 1,2-diacyl-sn-glycerol => a phosphatidyl-N-methylethanolamine + CMP + H+ (EC 2.7.8)
   no enzyme is linked to this step in the database
4. S-adenosyl-L-methionine + a phosphatidyl-N-methylethanolamine => a phosphatidyl-N-dimethylethanolamine + H+ + S-adenosyl-L-homocysteine (EC 2.1.1.71)
   enzyme: phosphatidyl-N-methylethanolamine N-methyltransferase, encoded by Oeu060130.1, Oeu028270.1
5. S-adenosyl-L-methionine + a phosphatidyl-N-dimethylethanolamine => a phosphatidylcholine + S-adenosyl-L-homocysteine + H+ (EC 2.1.1.71)
   no enzyme is linked to this step in the database

Genes (9): Oeu054633.1, Oeu017563.1, Oeu005093.1, Oeu011129.1, Oeu059154.2, Oeu059737.1, Oeu031771.1, Oeu060130.1, Oeu028270.1

The pathway described above is: phosphatidylcholine biosynthesis III

Identifier: PWY4FS-3
Pathway class: Phosphatidylcholine Biosynthesis
Evidence in the reference record: experimental
References: PMID 16666464, 16666397, 7998981

Summary (from the reference record of this pathway):
Phosphatidylcholine is one of the major constituents of membrane phospholipids (see superpathway of phospholipid biosynthesis II (plants)). The phosphatidylcholine biosynthetic pathways vary among different organisms. There are at least four alternative routes have been reported in plants. Two additional routes were reported in animals[PMID 438165] and bacteria[PMID 10858449]. 1) The Kennedy pathway (phosphatidylcholine biosynthesis I) depends on choline kinase and on the availability of choline. 2) The second pathway (phosphatidylcholine biosynthesis II) depends on three consecutive N-methylation steps that are carried out on phospho-bases, phosphoethanolamine, phospho-N-methylethanolamine, and phospho-N-dimethylethanolamine. 3) The third pathway (depicted here) depends on an initial N-methylation with phospho-base phosphoethanolamine, and followed by two downstream N-methylations on phosphatidyl-bases, phosphatidyl-N-methylethanolamine and phosphatidyl-N-dimethylethanolamine. In plants, phosphatidyl-N-methylethanolamine is believed to be derived from CDP-methylethanolamine, whereas in animals, it is a direct methylation product from phosphatidylethanolamine[PMID 438165]. 4) The forth pathway (phosphatidylcholine biosynthesis IV) depends on two N-methylations with phospho-base phosphoethanolamine and phospho-N-methylethanolamine, followed by a downstream N-methylation on phosphatidyl-base phosphatidyl-N-dimethylethanolamine. Radio tracer experiments with crude cell extracts suggested such a pathway in soybean and carrot [PMID 16666464].
